# Thiamine metabolism - Methanohalophilus portucalensis
KEGG pathway mpot00730
Organism: Methanohalophilus portucalensis (Prokaryotes > Archaea > Methanobacteriota > Methanohalophilus)
Projected from a reference pathway through KEGG orthologs, so not all of it need apply to this organism.
Class: Metabolism > Metabolism of cofactors and vitamins

Thiamine biosynthesis, archaea, AIR (+ NAD+) => TMP/TPP (module M00896, complete in this genome)
Step 1: Glycine + NAD+ => ADP-5-ethyl-4-methylthiazole-2-carboxylate. NAD+ + Glycine + Hydrogen sulfide <=> Nicotinamide + ADP-5-ethyl-4-methylthiazole-2-carboxylate + 3 H2O (R12026, EC 2.4.2.59). Catalysed by sulfide-dependent adenosine diphosphate thiazole synthase: BKM01_06375.
Step 2: ADP-5-ethyl-4-methylthiazole-2-carboxylate => 2-(2-Carboxy-4-methylthiazol-5-yl)ethyl phosphate. Reaction R10711. No gene is listed for this step.
Step 3: New starting compound: Aminoimidazole ribotide => 4-Amino-2-methyl-5-(phosphooxymethyl)pyrimidine. Aminoimidazole ribotide + S-Adenosyl-L-methionine <=> 4-Amino-2-methyl-5-(phosphooxymethyl)pyrimidine + 5'-Deoxyadenosine + L-Methionine + Formate + CO (R03472, EC 4.1.99.17). Catalysed by phosphomethylpyrimidine synthase: BKM01_00170, BKM01_00720, BKM01_09275.
Step 4: 4-Amino-2-methyl-5-(phosphooxymethyl)pyrimidine => 4-Amino-5-hydroxymethyl-2-methylpyrimidine diphosphate. ATP + 4-Amino-2-methyl-5-(phosphooxymethyl)pyrimidine <=> ADP + 4-Amino-5-hydroxymethyl-2-methylpyrimidine diphosphate (R04509, EC 2.7.4.7). Catalysed by hydroxymethylpyrimidine kinase / phosphomethylpyrimidine kinase / thiamine-phosphate diphosphorylase: BKM01_06780.
Step 5: 4-Amino-5-hydroxymethyl-2-methylpyrimidine diphosphate + 2-(2-Carboxy-4-methylthiazol-5-yl)ethyl phosphate => Thiamin monophosphate. 4-Amino-5-hydroxymethyl-2-methylpyrimidine diphosphate + 2-(2-Carboxy-4-methylthiazol-5-yl)ethyl phosphate <=> Thiamin monophosphate + Diphosphate + CO2 (R10712, EC 2.5.1.3). Catalysed by thiamine-phosphate pyrophosphorylase: BKM01_08705; hydroxymethylpyrimidine kinase / phosphomethylpyrimidine kinase / thiamine-phosphate diphosphorylase: BKM01_06780.
Step 6: Thiamin monophosphate => Thiamin diphosphate. ATP + Thiamin monophosphate <=> ADP + Thiamin diphosphate (R00617, EC 2.7.4.16). Catalysed by thiamine-monophosphate kinase: BKM01_06495.

Thiamine salvage pathway, HMP/HET => TMP (module M00899, complete in this genome)
Step 1: 5-(2-Hydroxyethyl)-4-methylthiazole => 4-Methyl-5-(2-phosphooxyethyl)thiazole. ATP + 5-(2-Hydroxyethyl)-4-methylthiazole <=> ADP + 4-Methyl-5-(2-phosphooxyethyl)thiazole (R04448, EC 2.7.1.50). Catalysed by hydroxyethylthiazole kinase: BKM01_08710.
Step 2: New starting compound: 4-Amino-5-hydroxymethyl-2-methylpyrimidine => 4-Amino-2-methyl-5-(phosphooxymethyl)pyrimidine. ATP + 4-Amino-5-hydroxymethyl-2-methylpyrimidine <=> ADP + 4-Amino-2-methyl-5-(phosphooxymethyl)pyrimidine (R03471, EC 2.7.1.49). Catalysed by hydroxymethylpyrimidine kinase / phosphomethylpyrimidine kinase / thiamine-phosphate diphosphorylase: BKM01_06780.
Step 3: 4-Amino-2-methyl-5-(phosphooxymethyl)pyrimidine => 4-Amino-5-hydroxymethyl-2-methylpyrimidine diphosphate. Reaction R04509 (BKM01_06780), as in step 4 of module M00896.
Step 4: 4-Amino-5-hydroxymethyl-2-methylpyrimidine diphosphate + 4-Methyl-5-(2-phosphooxyethyl)thiazole => Thiamin monophosphate. 4-Amino-5-hydroxymethyl-2-methylpyrimidine diphosphate + 4-Methyl-5-(2-phosphooxyethyl)thiazole <=> Diphosphate + Thiamin monophosphate (R03223, EC 2.5.1.3). Catalysed by thiamine-phosphate pyrophosphorylase: BKM01_08705; hydroxymethylpyrimidine kinase / phosphomethylpyrimidine kinase / thiamine-phosphate diphosphorylase: BKM01_06780.

Further reactions
Adenylyl-[sulfur-carrier protein] => Thiocarboxy-[sulfur-carrier protein]. [Enzyme]-S-sulfanylcysteine + Adenylyl-[sulfur-carrier protein] + Reduced acceptor <=> AMP + Thiocarboxy-[sulfur-carrier protein] + [Enzyme]-cysteine + Acceptor (R07461, EC 2.8.1.4). Catalysed by tRNA uracil 4-sulfurtransferase: BKM01_01690.
Thiamin diphosphate => Thiamin triphosphate. Thiamin diphosphate + ADP <=> Thiamin triphosphate + AMP (R11319, EC 2.7.4.3). Catalysed by adenylate kinase: BKM01_03215.
[Enzyme]-cysteine + L-Cysteine => [Enzyme]-S-sulfanylcysteine. [Enzyme]-cysteine + L-Cysteine <=> [Enzyme]-S-sulfanylcysteine + L-Alanine (R07460, EC 2.8.1.7). Catalysed by cysteine desulfurase: BKM01_08960.

Compounds on the reference map, across all species
NAD+; Pyridoxal phosphate; Pyruvate; Glycine; Thiamin diphosphate; L-Tyrosine; L-Cysteine; D-Glyceraldehyde 3-phosphate; Thiamine; Thiamin monophosphate; 4-Amino-5-hydroxymethyl-2-methylpyrimidine; Thiamine acetic acid; Thiamin triphosphate; Aminoimidazole ribotide; 5-(2-Hydroxyethyl)-4-methylthiazole; 4-Methyl-5-(2-phosphooxyethyl)thiazole; 4-Amino-2-methyl-5-(phosphooxymethyl)pyrimidine; 4-Amino-5-hydroxymethyl-2-methylpyrimidine diphosphate; Thiamine aldehyde; 1-Deoxy-D-xylulose 5-phosphate; Iminoglycine; Sulfur-carrier protein; [Enzyme]-cysteine; [Enzyme]-S-sulfanylcysteine; Adenylyl-[sulfur-carrier protein]; Thiocarboxy-[sulfur-carrier protein]; N-Formyl-4-amino-5-aminomethyl-2-methylpyrimidine; 2-[(2R,5Z)-2-Carboxy-4-methylthiazol-5(2H)-ylidene]ethyl phosphate; 2-(2-Carboxy-4-methylthiazol-5-yl)ethyl phosphate; 4-Amino-5-aminomethyl-2-methylpyrimidine; ADP-5-ethyl-4-methylthiazole-2-carboxylate

Modules complete in this genome
Thiamine biosynthesis, archaea, AIR (+ NAD+) => TMP/TPP (M00896)
Thiamine salvage pathway, HMP/HET => TMP (M00899)

Related pathways
Glycolysis / Gluconeogenesis; Purine metabolism; Glycine, serine and threonine metabolism; Cysteine and methionine metabolism; Phenylalanine, tyrosine and tryptophan biosynthesis; Vitamin B6 metabolism
